A KEGG organism pathway
Organism: Bacteroides finegoldii (Prokaryotes > Bacteria > Bacteroidota > Bacteroides)
Genes are placed on KEGG's reference pathway by orthology. The organism may not use every step.
Only part of this genome's gene assignments is listed here.

## Reactions
1D-myo-Inositol 3-phosphate => myo-Inositol. 1D-myo-Inositol 3-phosphate + H2O <=> myo-Inositol + Orthophosphate (R01187, EC 3.1.3.25). Catalysed by myo-inositol-1(or 4)-monophosphatase: BFINE_15140.
Inositol 1-phosphate => myo-Inositol. Inositol 1-phosphate + H2O <=> myo-Inositol + Orthophosphate (R01185, EC 3.1.3.25). Catalysed by myo-inositol-1(or 4)-monophosphatase: BFINE_15140.
Glycerone phosphate => D-Glyceraldehyde 3-phosphate. D-Glyceraldehyde 3-phosphate <=> Glycerone phosphate (R01015, EC 5.3.1.1). Catalysed by triosephosphate isomerase (TIM): tpiA (BFINE_18460).
myo-Inositol 4-phosphate => myo-Inositol. myo-Inositol 4-phosphate + H2O <=> myo-Inositol + Orthophosphate (R01186, EC 3.1.3.25). Catalysed by myo-inositol-1(or 4)-monophosphatase: BFINE_15140.
D-Glucose 6-phosphate <=> 1D-myo-Inositol 3-phosphate (R07324, EC 5.5.1.4). Catalysed by myo-inositol-1-phosphate synthase: BFINE_28650.

This pathway is Inositol phosphate metabolism - Bacteroides finegoldii.
KEGG pathway bfin00562
Class: Metabolism > Carbohydrate metabolism
